One subsystem of EMBL GEMs Moraxella ovis 199 55, a genome-scale metabolic model of Moraxella ovis 199 55: 3 reactions and 3 genes.
The model file names no subsystems; reactions are grouped by the subsystem or pathway that their identifiers have in BiGG, VMH, KEGG or MetaCyc, so a group may be only a fragment of its pathway.

1. HSDx, EC 1.1.1.3
   L-Homoserine + Nicotinamide adenine dinucleotide <-> L-Aspartate 4-semialdehyde + H+ + Nicotinamide adenine dinucleotide - reduced  (cytosol)
   Genes: WP_063514393.1

2. L-allo-Threonine Aldolase, EC 4.1.2.5
   L-Allo-threonine -> Acetaldehyde + Glycine  (cytosol)
   Genes: WP_063513477.1 or WP_063513586.1

3. Threonine aldolase, EC 4.1.2.5
   L-Threonine -> Acetaldehyde + Glycine  (cytosol)
   Genes: WP_063513477.1 or WP_063513586.1

Genes: WP_063514393.1, WP_063513477.1, WP_063513586.1

Subsystem: Glycine, serine, alanine, and threonine metabolism